Tetrahydrofolate interconversion in Kwoniella heveanensis BCC8398

Class: One-carbon metabolism. Proteins placed by automatic annotation (unreviewed entries).

Member: glycine hydroxymethyltransferase (EC 2.1.2.1). Genes: I316_05793 (A0A1B9GNP9)
  (6R)-5,10-methylene-5,6,7,8-tetrahydrofolate + glycine + H2O = (6S)-5,6,7,8-tetrahydrofolate + L-serine [RHEA:15481]
Member: formate--tetrahydrofolate ligase (EC 6.3.4.3). Genes: I316_02238 (A0A1B9GXI6)
  (6S)-5,6,7,8-tetrahydrofolate + formate + ATP = (6R)-10-formyltetrahydrofolate + ADP + phosphate [RHEA:20221]
Other members. Genes: I316_06554 (A0A1B9GL69), I316_05275 (A0A1B9GPM2)
